Organism: Streptomyces clavuligerus. Proteins placed by automatic annotation (unreviewed entries).

Sub-pathway: heme O from protoheme
Step 1 of 1: heme o synthase (EC 2.5.1.141). Genes: ctaB (SCLAV_1131, B5GYK4)
  heme b + (2E,6E)-farnesyl diphosphate + H2O = Fe(II)-heme o + diphosphate [RHEA:28070]

Pathway: heme O biosynthesis (porphyrin-containing compound metabolism) in Streptomyces clavuligerus.
